Pathway: Lipoic acid metabolism - Limnobaculum zhutongyuii
KEGG pathway prag00785
Organism: Limnobaculum zhutongyuii (Prokaryotes > Bacteria > Enterobacteria > Limnobaculum)
The steps and any description are KEGG's general ones. This genome's genes are matched to them by orthology.
Class: Metabolism > Metabolism of cofactors and vitamins

[Pyruvate oxidation, pyruvate => acetyl-CoA (module M00307, complete in this genome)]
Step 1: Pyruvate + Thiamin diphosphate => 2-(alpha-Hydroxyethyl)thiamine diphosphate. Pyruvate + Thiamin diphosphate <=> 2-(alpha-Hydroxyethyl)thiamine diphosphate + CO2 (R00014, EC 1.2.4.1). Catalysed by pyruvate dehydrogenase E1 component: aceE (EKN56_13775).
Step 2: 2-(alpha-Hydroxyethyl)thiamine diphosphate + Enzyme N6-(lipoyl)lysine <=> [Dihydrolipoyllysine-residue acetyltransferase] S-acetyldihydrolipoyllysine + Thiamin diphosphate (R03270, EC 1.2.4.1). Catalysed by pyruvate dehydrogenase E1 component: aceE.
Step 3: [Dihydrolipoyllysine-residue acetyltransferase] S-acetyldihydrolipoyllysine => Acetyl-CoA + Enzyme N6-(dihydrolipoyl)lysine. Acetyl-CoA + Enzyme N6-(dihydrolipoyl)lysine <=> CoA + [Dihydrolipoyllysine-residue acetyltransferase] S-acetyldihydrolipoyllysine (R02569, EC 2.3.1.12). Catalysed by pyruvate dehydrogenase E2 component (dihydrolipoyllysine-residue acetyltransferase): EKN56_13770.
  Alternative to steps 1-3: Pyruvate => Acetyl-CoA. Pyruvate + CoA + NAD+ <=> Acetyl-CoA + CO2 + NADH + H+ (R00209, EC 1.2.1.104). Catalysed by pyruvate dehydrogenase E1 component: aceE; dihydrolipoyl dehydrogenase: lpdA (EKN56_13765), EKN56_00760; pyruvate dehydrogenase E2 component (dihydrolipoyllysine-residue acetyltransferase): EKN56_13770. Alternatively: 2 Reduced ferredoxin + Acetyl-CoA + CO2 + 2 H+ <=> 2 Oxidized ferredoxin + Pyruvate + CoA (R01196, EC 1.2.7.1). Catalysed by pyruvate-ferredoxin/flavodoxin oxidoreductase: nifJ (EKN56_07445). Alternatively: Pyruvate + CoA + Oxidized flavodoxin <=> Acetyl-CoA + CO2 + Reduced flavodoxin (R10866, EC 1.2.8.1). Catalysed by pyruvate-ferredoxin/flavodoxin oxidoreductase: nifJ.
Step 4: Enzyme N6-(dihydrolipoyl)lysine <=> Enzyme N6-(lipoyl)lysine. Enzyme N6-(dihydrolipoyl)lysine + NAD+ <=> Enzyme N6-(lipoyl)lysine + NADH + H+ (R07618, EC 1.8.1.4). Catalysed by dihydrolipoyl dehydrogenase: lpdA, EKN56_00760.

[Lipoic acid biosynthesis, plants and bacteria, octanoyl-ACP => dihydrolipoyl-E2/H (module M00881, complete in this genome)]
Step 1: Octanoyl-[acp] => [Lipoyl-carrier protein E2]-N6-octanoyl-L-lysine. Octanoyl-[acp] + Lipoyl-carrier protein E2 <=> [Lipoyl-carrier protein E2]-N6-octanoyl-L-lysine + Acyl-carrier protein (R12427, EC 2.3.1.181). Catalysed by lipoyl(octanoyl) transferase: lipB (EKN56_10990).
Step 2: [Lipoyl-carrier protein E2]-N6-octanoyl-L-lysine => Enzyme N6-(dihydrolipoyl)lysine. [Lipoyl-carrier protein E2]-N6-octanoyl-L-lysine + [Fe-S] cluster scaffold protein carrying a [4Fe-4S]2+ cluster + 2 S-Adenosyl-L-methionine + 2 Reduced [2Fe-2S] ferredoxin + 8 H+ <=> Enzyme N6-(dihydrolipoyl)lysine + [Fe-S] cluster scaffold protein + 2 Hydrogen sulfide + 4 Fe2+ + 2 L-Methionine + 2 5'-Deoxyadenosine + 2 Oxidized [2Fe-2S] ferredoxin (R12423, EC 2.8.1.8). Catalysed by lipoyl synthase: lipA (EKN56_10995).
Step 3: From the substrate of step 1: Octanoyl-[acp] => [Glycine cleavage system H]-N6-octanoyl-L-lysine. Octanoyl-[acp] + Glycine cleavage system H <=> [Glycine cleavage system H]-N6-octanoyl-L-lysine + Acyl-carrier protein (R12428, EC 2.3.1.181). Catalysed by lipoyl(octanoyl) transferase: lipB.
Step 4: [Glycine cleavage system H]-N6-octanoyl-L-lysine => Dihydrolipoylprotein. [Glycine cleavage system H]-N6-octanoyl-L-lysine + [Fe-S] cluster scaffold protein carrying a [4Fe-4S]2+ cluster + 2 S-Adenosyl-L-methionine + 2 Reduced [2Fe-2S] ferredoxin + 8 H+ <=> Dihydrolipoylprotein + [Fe-S] cluster scaffold protein + 2 Hydrogen sulfide + 4 Fe2+ + 2 L-Methionine + 2 5'-Deoxyadenosine + 2 Oxidized [2Fe-2S] ferredoxin (R12424, EC 2.8.1.8). Catalysed by lipoyl synthase: lipA.

[Glycine cleavage system (module M00621, complete in this genome)]
Step 1: Glycine + Lipoylprotein <=> [Protein]-S8-aminomethyldihydrolipoyllysine + CO2 (R03425, EC 1.4.4.2). Catalysed by glycine cleavage system P protein (glycine dehydrogenase): gcvP (EKN56_02890).
Step 2: [Protein]-S8-aminomethyldihydrolipoyllysine + Tetrahydrofolate <=> Dihydrolipoylprotein + 5,10-Methylenetetrahydrofolate + Ammonia (R04125, EC 2.1.2.10). Catalysed by glycine cleavage system T protein (aminomethyltransferase): gcvT (EKN56_02880).
Step 3: Dihydrolipoylprotein <=> Lipoylprotein. Dihydrolipoylprotein + NAD+ <=> Lipoylprotein + NADH + H+ (R03815, EC 1.8.1.4). Catalysed by dihydrolipoyl dehydrogenase: lpdA, EKN56_00760.
Step 4: From the substrate of step 2: Glycine + Tetrahydrofolate => Ammonia + 5,10-Methylenetetrahydrofolate. Glycine + Tetrahydrofolate + NAD+ <=> 5,10-Methylenetetrahydrofolate + Ammonia + CO2 + NADH + H+ (R01221, EC 1.4.1.27). Catalysed by glycine cleavage system P protein (glycine dehydrogenase): gcvP; dihydrolipoyl dehydrogenase: lpdA, EKN56_00760; glycine cleavage system T protein (aminomethyltransferase): gcvT; glycine cleavage system H protein: EKN56_11855, gcvH (EKN56_02885).

[Further reactions]
  2-Oxoglutarate + Thiamin diphosphate => 3-Carboxy-1-hydroxypropyl-ThPP. 2-Oxoglutarate + Thiamin diphosphate <=> 3-Carboxy-1-hydroxypropyl-ThPP + CO2 (R00621, EC 1.2.4.2). Catalysed by 2-oxoglutarate dehydrogenase E1 component: sucA (EKN56_10690).
  3-Carboxy-1-hydroxypropyl-ThPP + Enzyme N6-(lipoyl)lysine <=> [Dihydrolipoyllysine-residue succinyltransferase] S-succinyldihydrolipoyllysine + Thiamin diphosphate (R03316, EC 1.2.4.2). Catalysed by 2-oxoglutarate dehydrogenase E1 component: sucA.
  [Dihydrolipoyllysine-residue succinyltransferase] S-glutaryldihydrolipoyllysine => Enzyme N6-(dihydrolipoyl)lysine + Glutaryl-CoA. Glutaryl-CoA + Enzyme N6-(dihydrolipoyl)lysine <=> CoA + [Dihydrolipoyllysine-residue succinyltransferase] S-glutaryldihydrolipoyllysine (R02571, EC 2.3.1.61). Catalysed by 2-oxoglutarate dehydrogenase E2 component (dihydrolipoamide succinyltransferase): odhB (EKN56_10685).
  [Dihydrolipoyllysine-residue succinyltransferase] S-succinyldihydrolipoyllysine => Succinyl-CoA + Enzyme N6-(dihydrolipoyl)lysine. Succinyl-CoA + Enzyme N6-(dihydrolipoyl)lysine <=> CoA + [Dihydrolipoyllysine-residue succinyltransferase] S-succinyldihydrolipoyllysine (R02570, EC 2.3.1.61). Catalysed by 2-oxoglutarate dehydrogenase E2 component (dihydrolipoamide succinyltransferase): odhB.
  (R)-Lipoate => Lipoyl-AMP. ATP + (R)-Lipoate <=> Diphosphate + Lipoyl-AMP (R07770, EC 6.3.1.20). Catalysed by lipoate---protein ligase: lplA (EKN56_07395).
  Octanoic acid => [Lipoyl-carrier protein E2]-N6-octanoyl-L-lysine. ATP + Octanoic acid + Lipoyl-carrier protein E2 <=> [Lipoyl-carrier protein E2]-N6-octanoyl-L-lysine + AMP + Diphosphate (R12429, EC 6.3.1.20). Catalysed by lipoate---protein ligase: lplA.
  (R)-Lipoate => Lipoylprotein. ATP + (R)-Lipoate + Glycine cleavage system H <=> Lipoylprotein + AMP + Diphosphate (R12433, EC 6.3.1.20). Catalysed by lipoate---protein ligase: lplA.
  Dihydrolipoate => Dihydrolipoyl-AMP. ATP + Dihydrolipoate <=> Dihydrolipoyl-AMP + Diphosphate (R12434). Catalysed by lipoate---protein ligase: lplA.
  (R)-Lipoate => Enzyme N6-(lipoyl)lysine. ATP + (R)-Lipoate + Lipoyl-carrier protein E2 <=> Enzyme N6-(lipoyl)lysine + AMP + Diphosphate (R12449, EC 6.3.1.20). Catalysed by lipoate---protein ligase: lplA.

[Modules complete in this genome]
  Glycine cleavage system (M00621)
  Pyruvate oxidation, pyruvate => acetyl-CoA (M00307)
  Lipoic acid biosynthesis, plants and bacteria, octanoyl-ACP => dihydrolipoyl-E2/H (M00881)
